# Protein modification > phosphorylation > protein kinase (SCY1)

Organism: Salvia bowleyana
Source: MapMan bin assignment (PLAZA 5.0)

Genes assigned to this bin (1):
- SalBow7G3862

Identifier: 18.4.15
Parent bin: Protein modification > phosphorylation
